3-deoxy-D-manno-octulosonate biosynthesis in Flavobacterium aurantiibacter

Class: Carbohydrate biosynthesis. Proteins placed by automatic annotation (unreviewed entries).

Sub-pathway: 3-deoxy-D-manno-octulosonate from D-ribulose 5-phosphate
Step 2 of 3: 3-deoxy-8-phosphooctulonate synthase (EC 2.5.1.55). Genes: CHX27_02110 (A0A256A4H7)
  D-arabinose 5-phosphate + phosphoenolpyruvate + H2O = 3-deoxy-alpha-D-manno-2-octulosonate-8-phosphate + phosphate [RHEA:14053]
